CDP-diacylglycerol biosynthesis in Thermosediminibacter oceani DSM 16646

Class: Phospholipid metabolism. Proteins placed by automatic annotation (unreviewed entries).

Sub-pathway: CDP-diacylglycerol from sn-glycerol 3-phosphate
Step 3 of 3: phosphatidate cytidylyltransferase (EC 2.7.7.41). Genes: Toce_1252 (D9S3N1)
  a 1,2-diacyl-sn-glycero-3-phosphate + CTP + H(+) = a CDP-1,2-diacyl-sn-glycerol + diphosphate [RHEA:16229]
